Glycolysis/gluconeogenesis in Paeniclostridium sordellii UMC1
Subsystem of AGORA2 Paeniclostridium sordellii UMC1, a genome-scale metabolic model of Paeniclostridium sordellii UMC1, version 2.01. It holds 29 reactions and 27 genes.
Reactions are grouped by the subsystem they have in other AGORA2 strains.

reaction | equation | compartment | EC | gene rule | PMID
6-phospho-beta-glucosidase | Water + Salicin 6-phosphate → 2-(Hydroxymethyl)phenol + D-Glucose 6-phosphate | cytoplasm | 3.2.1.86 | Paeniclostridium_sordellii_UMC1__.RAST.CDS.1280 or Paeniclostridium_sordellii_UMC1__.RAST.CDS.96 | -
alpha-D-Glucose 6-phosphate ketol-isomerase | D-Glucose 6-phosphate ⇌ beta-D-glucose 6-phosphate | cytoplasm | 5.3.1.9 | Paeniclostridium_sordellii_UMC1__.RAST.CDS.2882 | -
beta-D-Glucose 6-phosphate ketol-isomerase | beta-D-glucose 6-phosphate ⇌ D-Fructose 6-phosphate | cytoplasm | 5.3.1.9 | Paeniclostridium_sordellii_UMC1__.RAST.CDS.2882 | -
Phosphofructokinase | ATP + D-Fructose 6-phosphate → ADP + D-Fructose 1,6-bisphosphate + proton | cytoplasm | 2.7.1.11 | Paeniclostridium_sordellii_UMC1__.RAST.CDS.2854 | -
Fructose-Bisphosphate Aldolase | D-Fructose 1,6-bisphosphate ⇌ Dihydroxyacetone phosphate + Glyceraldehyde 3-phosphate | cytoplasm | 4.1.2.13 | Paeniclostridium_sordellii_UMC1__.RAST.CDS.3348 | -
Triose-Phosphate Isomerase | Dihydroxyacetone phosphate ⇌ Glyceraldehyde 3-phosphate | cytoplasm | 5.3.1.1 | Paeniclostridium_sordellii_UMC1__.RAST.CDS.2935 | -
Glyceraldehyde-3-Phosphate Dehydrogenase | Glyceraldehyde 3-phosphate + Nicotinamide adenine dinucleotide + hydrogenphosphate ⇌ 3-Phospho-D-glyceroyl phosphate + proton + Nicotinamide adenine dinucleotide - reduced | cytoplasm | 1.2.1.12, 1.2.1.59 | Paeniclostridium_sordellii_UMC1__.RAST.CDS.585 or Paeniclostridium_sordellii_UMC1__.RAST.CDS.2933 | -
Phosphoglycerate Kinase | 3-Phospho-D-glycerate + ATP ⇌ 3-Phospho-D-glyceroyl phosphate + ADP | cytoplasm | 2.7.2.3 | Paeniclostridium_sordellii_UMC1__.RAST.CDS.2934 | -
Fructose-Bisphosphatase | D-Fructose 1,6-bisphosphate + Water → D-Fructose 6-phosphate + hydrogenphosphate | cytoplasm | 3.1.3.11 | Paeniclostridium_sordellii_UMC1__.RAST.CDS.1173 or Paeniclostridium_sordellii_UMC1__.RAST.CDS.502 | -
Glucose-6-Phosphate Isomerase | D-Glucose 6-phosphate ⇌ D-Fructose 6-phosphate | cytoplasm | 5.3.1.9 | Paeniclostridium_sordellii_UMC1__.RAST.CDS.2882 | -
Phosphoglucomutase | D-Glucose 1-phosphate ⇌ D-Glucose 6-phosphate | cytoplasm | 5.4.2.2, 5.4.2.5, 5.4.2.8 | - | -
Salicin 6 phosphate glucohydrolase | Water + Salicin 6-phosphate → 2-(Hydroxymethyl)phenol + beta-D-glucose 6-phosphate | cytoplasm | 3.2.1.86 | Paeniclostridium_sordellii_UMC1__.RAST.CDS.96 or Paeniclostridium_sordellii_UMC1__.RAST.CDS.1280 | -
Arbutin 6-phosphate glucohydrolase | Arbutin 6-phosphate + Water → D-Glucose 6-phosphate + Hydroquinone | cytoplasm | 3.2.1.86 | Paeniclostridium_sordellii_UMC1__.RAST.CDS.96 or Paeniclostridium_sordellii_UMC1__.RAST.CDS.1280 | -
Arbutin 6-phosphate glucohydrolase | Arbutin 6-phosphate + Water → beta-D-glucose 6-phosphate + Hydroquinone | cytoplasm | 3.2.1.86 | Paeniclostridium_sordellii_UMC1__.RAST.CDS.96 or Paeniclostridium_sordellii_UMC1__.RAST.CDS.1280 | -
alcohol dehydrogenase (ethanol) | Ethanol + Nicotinamide adenine dinucleotide ⇌ Acetaldehyde + proton + Nicotinamide adenine dinucleotide - reduced | cytoplasm | 1.1.1.1, 1.1.1.71 | Paeniclostridium_sordellii_UMC1__.RAST.CDS.3370 or Paeniclostridium_sordellii_UMC1__.RAST.CDS.2332 | -
Aldehyde Dehydrogenase (Acetaldehyde, NAD) | Acetaldehyde + Water + Nicotinamide adenine dinucleotide → Acetate + 2 proton + Nicotinamide adenine dinucleotide - reduced | cytoplasm | 1.2.1.3, 1.2.1.5 | Paeniclostridium_sordellii_UMC1__.RAST.CDS.1075 | -
Acetyl Coenzyme A Synthetase | Acetate + ATP + Coenzyme A → Acetyl-CoA + AMP + Diphosphate | cytoplasm | 6.2.1.1 | - | -
6-phospho-beta-glucosidase | 6-Phospho-beta-D-glucosyl-(1,4)-D-glucose + Water → D-Glucose 6-phosphate + D-glucose | cytoplasm | 3.2.1.86 | Paeniclostridium_sordellii_UMC1__.RAST.CDS.96 or Paeniclostridium_sordellii_UMC1__.RAST.CDS.1280 | -
aldose 1-epimerase (glucose), reversible | beta D-glucose ⇌ D-glucose | cytoplasm | 5.1.3.3 | Paeniclostridium_sordellii_UMC1__.RAST.CDS.1773 | -
Enolase | D-Glycerate 2-phosphate ⇌ Water + Phosphoenolpyruvate | cytoplasm | 4.2.1.11 | Paeniclostridium_sordellii_UMC1__.RAST.CDS.2937 | -
Pyruvate Kinase | ADP + proton + Phosphoenolpyruvate → ATP + Pyruvate | cytoplasm | 2.7.1.40 | Paeniclostridium_sordellii_UMC1__.RAST.CDS.2855 | -
L-Lactate Dehydrogenase | L-lactate + Nicotinamide adenine dinucleotide ⇌ proton + Nicotinamide adenine dinucleotide - reduced + Pyruvate | cytoplasm | 1.1.1.27 | Paeniclostridium_sordellii_UMC1__.RAST.CDS.2999 or Paeniclostridium_sordellii_UMC1__.RAST.CDS.1765 | -
Pyruvate,phosphate dikinase. | ATP + hydrogenphosphate + Pyruvate → AMP + proton + Phosphoenolpyruvate + Diphosphate | cytoplasm | 2.7.9.1 | Paeniclostridium_sordellii_UMC1__.RAST.CDS.2714 | -
fructose-1-phosphate kinase | ATP + D-Fructose 1-phosphate → ADP + D-Fructose 1,6-bisphosphate + proton | cytoplasm | 2.7.1.56 | Paeniclostridium_sordellii_UMC1__.RAST.CDS.645 and Paeniclostridium_sordellii_UMC1__.RAST.CDS.554 | -
glucose-1-phosphate adenylyltransferase | ATP + D-Glucose 1-phosphate + proton → ADP alpha-D-glucoside(2-) + Diphosphate | cytoplasm | 2.7.7.27 | Paeniclostridium_sordellii_UMC1__.RAST.CDS.3416 and Paeniclostridium_sordellii_UMC1__.RAST.CDS.3415 | -
pyruvate dehydrogenase (dihydrolipoamide dehydrogenase) | dihydrolipoamide + Nicotinamide adenine dinucleotide → proton + lipoamide + Nicotinamide adenine dinucleotide - reduced | cytoplasm | 1.8.1.4 | Paeniclostridium_sordellii_UMC1__.RAST.CDS.3292 | -
Phosphofructokinase | ATP + D-Tagatose 6-phosphate → ADP + proton + D-Tagatose 1,6-biphosphate | cytoplasm | 2.7.1.11 | (Paeniclostridium_sordellii_UMC1__.RAST.CDS.645 and Paeniclostridium_sordellii_UMC1__.RAST.CDS.554) or Paeniclostridium_sordellii_UMC1__.RAST.CDS.2854 | -
Phosphoglycerate Mutase | D-Glycerate 2-phosphate ⇌ 3-Phospho-D-glycerate | cytoplasm | 5.4.2.1, 5.4.2.11, 5.4.2.12 | Paeniclostridium_sordellii_UMC1__.RAST.CDS.1658 or Paeniclostridium_sordellii_UMC1__.RAST.CDS.2936 | -
D-Glyceraldehyde:NAD+ Oxidoreductase Ec:1.2.1.3 | D-Glyceraldehyde + Water + Nicotinamide adenine dinucleotide ⇌ D-glycerate + 2 proton + Nicotinamide adenine dinucleotide - reduced | cytoplasm | 1.2.1.3 | Paeniclostridium_sordellii_UMC1__.RAST.CDS.1075 | -

Genes: Paeniclostridium_sordellii_UMC1__.RAST.CDS.1280, Paeniclostridium_sordellii_UMC1__.RAST.CDS.96, Paeniclostridium_sordellii_UMC1__.RAST.CDS.3370, Paeniclostridium_sordellii_UMC1__.RAST.CDS.2332, Paeniclostridium_sordellii_UMC1__.RAST.CDS.1075, Paeniclostridium_sordellii_UMC1__.RAST.CDS.2937, Paeniclostridium_sordellii_UMC1__.RAST.CDS.3348, Paeniclostridium_sordellii_UMC1__.RAST.CDS.1173, Paeniclostridium_sordellii_UMC1__.RAST.CDS.502, Paeniclostridium_sordellii_UMC1__.RAST.CDS.645, Paeniclostridium_sordellii_UMC1__.RAST.CDS.554, Paeniclostridium_sordellii_UMC1__.RAST.CDS.2882, Paeniclostridium_sordellii_UMC1__.RAST.CDS.1773, Paeniclostridium_sordellii_UMC1__.RAST.CDS.585, Paeniclostridium_sordellii_UMC1__.RAST.CDS.2933, Paeniclostridium_sordellii_UMC1__.RAST.CDS.3416, Paeniclostridium_sordellii_UMC1__.RAST.CDS.3415, Paeniclostridium_sordellii_UMC1__.RAST.CDS.2999, Paeniclostridium_sordellii_UMC1__.RAST.CDS.1765, Paeniclostridium_sordellii_UMC1__.RAST.CDS.3292, Paeniclostridium_sordellii_UMC1__.RAST.CDS.2854, Paeniclostridium_sordellii_UMC1__.RAST.CDS.2934, Paeniclostridium_sordellii_UMC1__.RAST.CDS.1658, Paeniclostridium_sordellii_UMC1__.RAST.CDS.2936, Paeniclostridium_sordellii_UMC1__.RAST.CDS.2714, Paeniclostridium_sordellii_UMC1__.RAST.CDS.2855, Paeniclostridium_sordellii_UMC1__.RAST.CDS.2935